Acylglycerides metabolism in Oreochromis niloticus
Subsystem of 8128 (GEMsforTrophicLevels), a genome-scale metabolic model of Oreochromis niloticus. It holds 21 reactions and 44 genes.

1. HMR_0001, EC 3.1.1.34, 3.1.1.23
   chylomicron => chylomicron remnant + 77243 TAG-chylomicron pool  (extracellular)
   Genes: lpla or abhd12 or hspg2 or abhd6b or mgll
   Evidence: PMID 3942763, 1279089, 5057882, 8728311, 16200213

2. Lipoprotein Lipase, EC 3.1.1.34
   H2O + TAG-chylomicron pool => 1,2-diacylglycerol-chylomicron pool + fatty acid-chylomicron pool  (extracellular)
   Genes: lpla

3. Triacylglycerol Lipase, EC 3.1.1.3
   1,2-diacylglycerol-chylomicron pool + H2O => 1-acylglycerol-chylomicron pool + fatty acid-chylomicron pool  (extracellular)
   Genes: lpl2a or lipca or dagla or lipib or lipeb or pnpla3 or lipea or lipg or pnpla2 or LOC100697369 or LOC100697903 or daglb or LOC109199077 or LOC109199076 or ENSONIG00000039449 or aadac or cel.2

4. HMR_0005, EC 3.1.1.23
   1-acylglycerol-chylomicron pool + H2O => glycerol + fatty acid-chylomicron pool  (cytosol)
   Genes: abhd12 or abhd6b or mgll

5. HMR_0449, EC 1.1.5.3
   FAD + sn-glycerol-3-phosphate => DHAP + FADH2  (mitochondria)
   Genes: gpd2 or ENSONIG00000039674
   Evidence: PMID 7821823, 8687421, 8163052

6. HMR_0668, EC 3.1.1.3
   1,2-diacylglycerol-LD-PI pool + H2O => 1-acylglycerol-LD-PI pool + H+ + fatty acid pool  (cytosol)
   Genes: lpl2a or lipca or dagla or lipib or lipeb or pnpla3 or lipea or lipg or pnpla2 or LOC100697369 or LOC100697903 or daglb or LOC109199077 or LOC109199076 or ENSONIG00000039449 or aadac or cel.2
   Evidence: PMID 11812220, 15224187

7. HMR_0683, EC 3.1.1.23
   1-acylglycerol-LD-PI pool + H2O => glycerol + H+ + fatty acid pool  (cytosol)
   Genes: abhd12 or abhd6b or mgll
   Evidence: PMID 15272052, 8526865, 889853, 9341166

8. HMR_0669, EC 3.1.1.3
   1,2-diacylglycerol-LD-PC pool + H2O => 1-acylglycerol-LD-PC pool + H+ + fatty acid pool  (cytosol)
   Genes: lpl2a or lipca or dagla or lipib or lipeb or pnpla3 or lipea or lipg or pnpla2 or LOC100697369 or LOC100697903 or daglb or LOC109199077 or LOC109199076 or ENSONIG00000039449 or aadac or cel.2
   Evidence: PMID 11812220, 15224187

9. HMR_0680, EC 3.1.1.23
   1-acylglycerol-LD-PC pool + H2O => glycerol + H+ + fatty acid pool  (cytosol)
   Genes: abhd12 or abhd6b or mgll
   Evidence: PMID 15272052, 8526865, 889853, 9341166

10. HMR_0670, EC 3.1.1.3
   1,2-diacylglycerol-LD-PE pool + H2O => 1-acylglycerol-LD-PE pool + H+ + fatty acid pool  (cytosol)
   Genes: lpl2a or lipca or dagla or lipib or lipeb or pnpla3 or lipea or lipg or pnpla2 or LOC100697369 or LOC100697903 or daglb or LOC109199077 or LOC109199076 or ENSONIG00000039449 or aadac or cel.2
   Evidence: PMID 11812220, 15224187

11. HMR_0681, EC 3.1.1.23
   1-acylglycerol-LD-PE pool + H2O => glycerol + H+ + fatty acid pool  (cytosol)
   Genes: abhd12 or abhd6b or mgll
   Evidence: PMID 15272052, 8526865, 889853, 9341166

12. HMR_0671, EC 3.1.1.3
   1,2-diacylglycerol-LD-PS pool + H2O => 1-acylglycerol-LD-PS pool + H+ + fatty acid pool  (cytosol)
   Genes: lpl2a or lipca or dagla or lipib or lipeb or pnpla3 or lipea or lipg or pnpla2 or LOC100697369 or LOC100697903 or daglb or LOC109199077 or LOC109199076 or ENSONIG00000039449 or aadac or cel.2
   Evidence: PMID 11812220, 15224187

13. HMR_0682, EC 3.1.1.23
   1-acylglycerol-LD-PS pool + H2O => glycerol + H+ + fatty acid pool  (cytosol)
   Genes: abhd12 or abhd6b or mgll
   Evidence: PMID 15272052, 8526865, 889853, 9341166

14. Triacylglycerol Lipase, EC 3.1.1.3
   1,2-diacylglycerol-LD-SM pool + H2O => 1-acylglycerol-LD-SM pool + H+ + fatty acid pool  (cytosol)
   Genes: lpl2a or lipca or dagla or lipib or lipeb or pnpla3 or lipea or lipg or pnpla2 or LOC100697369 or LOC100697903 or daglb or LOC109199077 or LOC109199076 or ENSONIG00000039449 or aadac or cel.2
   Evidence: PMID 11812220, 15224187

15. HMR_0684, EC 3.1.1.23
   1-acylglycerol-LD-SM pool + H2O => glycerol + H+ + fatty acid pool  (cytosol)
   Genes: abhd12 or abhd6b or mgll
   Evidence: PMID 15272052, 8526865, 889853, 9341166

16. HMR_7588, EC 2.3.1.42
   DHAP + acyl-CoA pool => acylglycerone-phosphate + CoA  (cytosol)
   Genes: gnpat2 or LOC100696176 or gnpat

17. HMR_0604, EC 2.7.1.107
   1,2-diacylglycerol-LD-TAG pool + ATP => ADP + H+ + phosphatidate-LD-TAG pool  (cytosol)
   Genes: LOC100698887 or dgkq or dgkb or dgkg or dgkh or dgkaa or dgkd or dgki or dgkzb or dgkab or dgke

18. HMR_0605, EC 2.3.1.20, 2.3.1.22
   1,2-diacylglycerol-LD-TAG pool + acyl-CoA pool => CoA + TAG-LD pool  (cytosol)
   Genes: dgat1a or LOC100691118 or dgat2 or mogat2 or mogat3a or mogat3b
   Evidence: PMID 9789033

19. HMR_0665, EC 3.1.1.3
   H2O + TAG-LD pool => 1,2-diacylglycerol-LD-TAG pool + H+ + fatty acid pool  (cytosol)
   Genes: lpl2a or lipca or dagla or lipib or lipeb or pnpla3 or lipea or lipg or pnpla2 or LOC100697369 or LOC100697903 or daglb or LOC109199077 or LOC109199076 or ENSONIG00000039449 or aadac or cel.2
   Evidence: PMID 11812220, 15224187

20. HMR_0667, EC 3.1.1.3
   1,2-diacylglycerol-LD-TAG pool + H2O => 1-acylglycerol-LD-TG1 pool + H+ + fatty acid pool  (cytosol)
   Genes: lpl2a or lipca or dagla or lipib or lipeb or pnpla3 or lipea or lipg or pnpla2 or LOC100697369 or LOC100697903 or daglb or LOC109199077 or LOC109199076 or ENSONIG00000039449 or aadac or cel.2
   Evidence: PMID 11812220, 15224187

21. HMR_0679, EC 3.1.1.23
   1-acylglycerol-LD-TG1 pool + H2O => glycerol + H+ + fatty acid pool  (cytosol)
   Genes: abhd12 or abhd6b or mgll
   Evidence: PMID 15272052, 8526865, 889853, 9341166